Organism: Paraglaciecola psychrophila 170. Proteins placed by automatic annotation (unreviewed entries).

Sub-pathway: protoheme from protoporphyrin-IX
Step 1 of 1: protoporphyrin ferrochelatase (EC 4.98.1.1); coproporphyrin ferrochelatase (EC 4.99.1.9). Genes: hemH (C427_0492, K7AKT3)
  heme b + 2 H(+) = protoporphyrin IX + Fe(2+) [RHEA:22584]
  Fe-coproporphyrin III + 2 H(+) = coproporphyrin III + Fe(2+) [RHEA:49572]

Not placed at a step:
Other members. Genes: C427_0336 (K6YY14)

Pathway: protoheme biosynthesis (porphyrin-containing compound metabolism) in Paraglaciecola psychrophila 170.
